Thiamine diphosphate biosynthesis in Singulisphaera acidiphila DSM 18658

Class: Cofactor biosynthesis. Proteins placed by automatic annotation (unreviewed entries).

Sub-pathway: thiamine phosphate from 4-amino-2-methyl-5-diphosphomethylpyrimidine and 4-methyl-5-(2-phosphoethyl)-thiazole
Step 1 of 1: thiamine phosphate synthase (EC 2.5.1.3). Genes: thiE (Sinac_4788, L0DJY7)
  4-methyl-5-(2-phosphooxyethyl)-thiazole + 4-amino-2-methyl-5-(diphosphooxymethyl)pyrimidine + H(+) = thiamine phosphate + diphosphate [RHEA:22328]
  2-(2-carboxy-4-methylthiazol-5-yl)ethyl phosphate + 4-amino-2-methyl-5-(diphosphooxymethyl)pyrimidine + 2 H(+) = thiamine phosphate + CO2 + diphosphate [RHEA:47848]
  2-[(2R,5Z)-2-carboxy-4-methylthiazol-5(2H)-ylidene]ethyl phosphate + 4-amino-2-methyl-5-(diphosphooxymethyl)pyrimidine + 2 H(+) = thiamine phosphate + CO2 + diphosphate [RHEA:47844]

Sub-pathway: thiamine diphosphate from thiamine phosphate
Step 1 of 1: thiamine-phosphate kinase (EC 2.7.4.16). Genes: thiL (Sinac_5349, L0DJD8)
  thiamine phosphate + ATP = thiamine diphosphate + ADP [RHEA:15913]

Not placed at a step:
Member: phosphomethylpyrimidine synthase (EC 4.1.99.17). Genes: thiC (Sinac_6682, L0DPY6)
  5-amino-1-(5-phospho-beta-D-ribosyl)imidazole + S-adenosyl-L-methionine = 4-amino-2-methyl-5-(phosphooxymethyl)pyrimidine + CO + 5'-deoxyadenosine + formate + L-methionine + 3 H(+) [RHEA:24840]
Member: thiazole synthase (EC 2.8.1.10). Genes: thiG (Sinac_5252, L0DJ63)
  [ThiS sulfur-carrier protein]-C-terminal-Gly-aminoethanethioate + 2-iminoacetate + 1-deoxy-D-xylulose 5-phosphate = [ThiS sulfur-carrier protein]-C-terminal Gly-Gly + 2-[(2R,5Z)-2-carboxy-4-methylthiazol-5(2H)-ylidene]ethyl phosphate + 2 H2O + H(+) [RHEA:26297]
Other members. Genes: Sinac_5203 (L0DKJ0), Sinac_7304 (L0DSH8)
